Lipoprotein biosynthesis (signal peptide cleavage) in Martelella lutilitoris

Class: Protein modification. Proteins placed by automatic annotation (unreviewed entries).

Other members. Genes: lspA (FF124_19570, A0A5C4JLA6)
